Organism: Daucus carota

Inferred computationally, by protein orthology, from the curated rice pathway; names of forms and residue numbers follow that pathway's proteins.

Steps:

1. ent-copalyl diphosphate->ent-cassa-12,15-diene+diphosphate
Reaction: ent-copalyl diphosphate -> ent-cassa-12,15-diene + PPi
Location: cytosol
Catalyst: Homologues of ent-Cassadiene synthase (LOC_OS02G36140.1), ent-cassa-12,15-diene synthase activity (EC 4.2.3.28)
Where:
  ent-copalyl diphosphate = 5beta,9alpha,10alpha-labda-8(20),13-dien-15-yl diphosphate
  Homologues of ent-Cassadiene synthase (LOC_OS02G36140.1) = any of LOC108222343, LOC108219753

Participating genes (2): LOC108219753, LOC108222343

These steps make up the pathway: Phytocassane biosynthesis
Plant Reactome R-DCA-1119583; GO: diterpene phytoalexin biosynthetic process (GO:0051502)

Part of: Secondary metabolism